LPS lipid A biosynthesis in Mitsuokella jalaludinii

Class: Bacterial outer membrane biogenesis. Proteins placed by automatic annotation (unreviewed entries).

Member: glucosamine-1-phosphate N-acetyltransferase (EC 2.3.1.157); UDP-N-acetylglucosamine diphosphorylase (EC 2.7.7.23). Genes: glmU (ERS852385_00436, A0A173WXU8)
  alpha-D-glucosamine 1-phosphate + acetyl-CoA = N-acetyl-alpha-D-glucosamine 1-phosphate + CoA + H(+) [RHEA:13725]
  N-acetyl-alpha-D-glucosamine 1-phosphate + UTP + H(+) = UDP-N-acetyl-alpha-D-glucosamine + diphosphate [RHEA:13509]
Member: UDP-3-O-(3-hydroxymyristoyl)glucosamine N-acyltransferase (EC 2.3.1.191). Genes: lpxD (ERS852385_01084, A0A173YXC5)
  a UDP-3-O-[(3R)-3-hydroxyacyl]-alpha-D-glucosamine + a (3R)-hydroxyacyl-[ACP] = a UDP-2-N,3-O-bis[(3R)-3-hydroxyacyl]-alpha-D-glucosamine + holo-[ACP] + H(+) [RHEA:53836]
